Organism: Beta vulgaris subsp. vulgaris
Source: MapMan bin assignment (MapMan store resource 534)

Homocysteine (6):
bv2_047350_resw, bv4_085360_uxgn, bv5_119700_wrrt, bv6_141850_zxen, bv6_141890_oepq, bv_016950_fytk

Subgroup 2 (1):
bv6_145640_esdg

MapMan bin: Amino acid metabolism > aspartate group amino acid biosynthesis > aspartate-derived amino acids > methionine > S-methylmethionine cycle
Identifier: 4.2.2.6.3
Parent bin: Amino acid metabolism > aspartate group amino acid biosynthesis > aspartate-derived amino acids > methionine
Child terms with annotated genes: Amino acid metabolism > aspartate group amino acid biosynthesis > aspartate-derived amino acids > methionine > S-methylmethionine cycle > homocysteine S-methyltransferase (6); Amino acid metabolism > aspartate group amino acid biosynthesis > aspartate-derived amino acids > methionine > S-methylmethionine cycle > methionine S-methyltransferase (1)
